A KEGG organism pathway
Organism: Alternaria dauci (Eukaryotes > Fungi > Ascomycetes > Dothideomycetes)
Projected from a reference pathway through KEGG orthologs, so not all of it need apply to this organism.

Reaction sequence 1:
Step 1: 5-Phospho-alpha-D-ribose 1-diphosphate <=> 1-(5-Phospho-D-ribosyl)-ATP. 1-(5-Phospho-D-ribosyl)-ATP + Diphosphate <=> ATP + 5-Phospho-alpha-D-ribose 1-diphosphate (R01071, EC 2.4.2.17). Catalysed by ATP phosphoribosyltransferase: ACET3X_008287 (96088609).
Step 2: 1-(5-Phospho-D-ribosyl)-ATP => Phosphoribosyl-AMP. 1-(5-Phospho-D-ribosyl)-ATP + H2O <=> Phosphoribosyl-AMP + Diphosphate (R04035, EC 3.6.1.31). Catalysed by phosphoribosyl-ATP pyrophosphohydrolase / phosphoribosyl-AMP cyclohydrolase / histidinol dehydrogenase: ACET3X_006833 (96087155).
Step 3: Phosphoribosyl-AMP => 5-(5-Phospho-D-ribosylaminoformimino)-1-(5-phosphoribosyl)-imidazole-4-carboxamide. Phosphoribosyl-AMP + H2O <=> 5-(5-Phospho-D-ribosylaminoformimino)-1-(5-phosphoribosyl)-imidazole-4-carboxamide (R04037, EC 3.5.4.19). Catalysed by phosphoribosyl-ATP pyrophosphohydrolase / phosphoribosyl-AMP cyclohydrolase / histidinol dehydrogenase: ACET3X_006833.
Step 4: 5-(5-Phospho-D-ribosylaminoformimino)-1-(5-phosphoribosyl)-imidazole-4-carboxamide <=> N-(5'-Phospho-D-1'-ribulosylformimino)-5-amino-1-(5''-phospho-D-ribosyl)-4-imidazolecarboxamide (R04640, EC 5.3.1.16). Catalysed by phosphoribosylformimino-5-aminoimidazole carboxamide ribotide isomerase: ACET3X_008446 (96088768).
Step 5: N-(5'-Phospho-D-1'-ribulosylformimino)-5-amino-1-(5''-phospho-D-ribosyl)-4-imidazolecarboxamide => D-erythro-1-(Imidazol-4-yl)glycerol 3-phosphate. N-(5'-Phospho-D-1'-ribulosylformimino)-5-amino-1-(5''-phospho-D-ribosyl)-4-imidazolecarboxamide + L-Glutamine <=> D-erythro-1-(Imidazol-4-yl)glycerol 3-phosphate + 1-(5'-Phosphoribosyl)-5-amino-4-imidazolecarboxamide + L-Glutamate (R04558, EC 4.3.2.10). Catalysed by imidazole glycerol-phosphate synthase: ACET3X_007510 (96087832).
Step 6: D-erythro-1-(Imidazol-4-yl)glycerol 3-phosphate => 3-(Imidazol-4-yl)-2-oxopropyl phosphate. D-erythro-1-(Imidazol-4-yl)glycerol 3-phosphate <=> 3-(Imidazol-4-yl)-2-oxopropyl phosphate + H2O (R03457, EC 4.2.1.19). Catalysed by imidazoleglycerol-phosphate dehydratase: ACET3X_008299 (96088621).
Step 7: 3-(Imidazol-4-yl)-2-oxopropyl phosphate <=> L-Histidinol phosphate. L-Histidinol phosphate + 2-Oxoglutarate <=> 3-(Imidazol-4-yl)-2-oxopropyl phosphate + L-Glutamate (R03243, EC 2.6.1.9). Catalysed by histidinol-phosphate aminotransferase: ACET3X_001937 (96082259), ACET3X_008697 (96089019).
Step 8: L-Histidinol phosphate => L-Histidinol. L-Histidinol phosphate + H2O <=> L-Histidinol + Orthophosphate (R03013, EC 3.1.3.15). Catalysed by histidinol-phosphatase (PHP family): ACET3X_000985 (96081307).
Step 9: L-Histidinol => L-Histidinal. L-Histidinol + NAD+ <=> L-Histidinal + NADH + H+ (R03012, EC 1.1.1.23). Catalysed by phosphoribosyl-ATP pyrophosphohydrolase / phosphoribosyl-AMP cyclohydrolase / histidinol dehydrogenase: ACET3X_006833.
Step 10: L-Histidinal => L-Histidine. L-Histidinal + H2O + NAD+ <=> L-Histidine + NADH + H+ (R01163, EC 1.1.1.23). Catalysed by phosphoribosyl-ATP pyrophosphohydrolase / phosphoribosyl-AMP cyclohydrolase / histidinol dehydrogenase: ACET3X_006833.

Reaction sequence 2 (genes listed for only part of it):
Step 1: L-Histidine => Hercynine. L-Histidine + 3 S-Adenosyl-L-methionine + H+ <=> Hercynine + 3 S-Adenosyl-L-homocysteine (R01169, EC 2.1.1.44). Catalysed by L-histidine Nalpha-methyltransferase / hercynylcysteine S-oxide synthase: ACET3X_003006 (96083328).
Step 2: Hercynine => S-(Hercyn-2-yl)-L-cysteine S-oxide. Hercynine + L-Cysteine + Oxygen <=> S-(Hercyn-2-yl)-L-cysteine S-oxide + H2O (R11014, EC 1.21.3.10). Catalysed by L-histidine Nalpha-methyltransferase / hercynylcysteine S-oxide synthase: ACET3X_003006.
Step 3: S-(Hercyn-2-yl)-L-cysteine S-oxide => Ergothioneine. Reaction R11023. No gene is listed for this step.

Further reactions:
Imidazole-4-acetaldehyde => Imidazole-4-acetate. Imidazole-4-acetaldehyde + NAD+ + H2O <=> Imidazole-4-acetate + NADH + H+ (R04065, EC 1.2.1.3). Catalysed by aldehyde dehydrogenase (NAD+): ACET3X_002223 (96082545), ACET3X_003665 (96083987), ACET3X_005047 (96085369), ACET3X_008377 (96088699), ACET3X_008817 (96089139), ACET3X_009888 (96090210).
N-Methylhistamine => Methylimidazole acetaldehyde. N-Methylhistamine + H2O + Oxygen <=> Methylimidazole acetaldehyde + Ammonia + Hydrogen peroxide (R04674, EC 1.4.3.4). Catalysed by monoamine oxidase: ACET3X_005901 (96086223).
Carnosine => beta-Alanyl-N(pi)-methyl-L-histidine. S-Adenosyl-L-methionine + Carnosine <=> S-Adenosyl-L-homocysteine + beta-Alanyl-N(pi)-methyl-L-histidine (R02144, EC 2.1.1.22). Catalysed by carnosine N-methyltransferase: ACET3X_001267 (96081589).

This pathway is Histidine metabolism - Alternaria dauci.
KEGG pathway adac00340
Class: Metabolism > Amino acid metabolism

Modules complete in this genome:
Histidine biosynthesis, PRPP => histidine (M00026)
